EMBL GEMs Mycobacterium mucogenicum CSUR P2099: Reactions with no subsystem
Organism: Mycobacterium mucogenicum CSUR P2099
16 reactions and 11 genes.

1. Alcohol dehydrogenase (propanol), EC 1.1.1.202
   NAD+ + 1-Propanol <-> H+ + NADH + Propanal  (cytosol)
   Genes: BN2644_RS23035 [WP_053856620_1]

2. Arsenate reductase (thioredoxin), EC 1.20.4.4
   Arsenate + Reduced thioredoxin -> Arsenite + H2O + Oxidized thioredoxin  (cytosol)
   Genes: WP_053854667.1

3. 3 hydroxyacyl CoA dehydratase  3 hydroxydodecanoyl CoA
   (S)-3-Hydroxydodecanoyl-CoA <-> H2O + Trans Dodec 2 enoyl CoA  (cytosol)
   Genes: BN2644_RS13845 [WP_029105683_1] or BN2644_RS26205 [WP_053856010_1]

4. Acetohydroxy acid isomeroreductase, EC 1.1.1.86
   (S)-2-Acetolactate + H+ + NADPH -> (R)-2,3-Dihydroxy-3-methylbutanoate + NADP+  (cytosol)
   Genes: WP_020103843.1

5. 3-ketoacyl-CoA thiolase, EC 2.3.1.9
   3-Oxohexanoyl-CoA + CoA -> Acetyl-CoA + Butanoyl-CoA  (cytosol)
   Genes: BN2644_RS09355 [WP_029121592_1] or BN2644_RS13720 [WP_053854765_1]

6. 3-ketoacyl-CoA thiolase, EC 2.3.1.9
   3-Oxooctanoyl-CoA + CoA -> Acetyl-CoA + Hexanoyl-CoA (n-C6:0CoA)  (cytosol)
   Genes: BN2644_RS09355 [WP_029121592_1] or BN2644_RS13720 [WP_053854765_1]

7. 3-ketoacyl-CoA thiolase, EC 2.3.1.9
   3-Oxodecanoyl-CoA + CoA -> Acetyl-CoA + Octanoyl-CoA (n-C8:0CoA)  (cytosol)
   Genes: BN2644_RS09355 [WP_029121592_1] or BN2644_RS13720 [WP_053854765_1]

8. 3-ketoacyl-CoA thiolase, EC 2.3.1.9
   3-Oxododecanoyl-CoA + CoA -> Acetyl-CoA + Decanoyl-CoA (n-C10:0CoA)  (cytosol)
   Genes: BN2644_RS09355 [WP_029121592_1] or BN2644_RS13720 [WP_053854765_1]

9. 3-ketoacyl-CoA thiolase, EC 2.3.1.9
   3-Oxotetradecanoyl-CoA + CoA -> Acetyl-CoA + Dodecanoyl-CoA (n-C12:0CoA)  (cytosol)
   Genes: BN2644_RS09355 [WP_029121592_1] or BN2644_RS13720 [WP_053854765_1]

10. 3-ketoacyl-CoA thiolase, EC 2.3.1.9
   3-Oxohexadecanoyl-CoA + CoA -> Acetyl-CoA + Tetradecanoyl-CoA (n-C14:0CoA)  (cytosol)
   Genes: BN2644_RS09355 [WP_029121592_1] or BN2644_RS13720 [WP_053854765_1]

11. OP4ENH3, EC 4.2.1.80
   H2O + 2-Oxopent-4-enoate -> 4-Hydroxy-2-oxopentanoate  (cytosol)
   Genes: BN2644_RS19185 [WP_020100790_1]

12. HOPNTAL3, EC 4.1.3.39
   4-Hydroxy-2-oxopentanoate -> Acetaldehyde + Pyruvate  (cytosol)
   Genes: dmpG [WP_020102316_1]

13. Phosphoglycerate mutase, EC 5.4.2.12
   3-Phospho-D-glycerate <-> D-Glycerate 2-phosphate  (cytosol)
   Genes: gpgP [WP_053854049_1]

14. PPGKr, EC 3.1.3.9
   D-Glucose 6-phosphate + H2O -> D-Glucose + Phosphate  (cytosol)
   Genes: ppgK [WP_020101837_1]

15. SCYSSL
   2 Reduced glutathione + S-Sulfo-L-cysteine <-> L-Cysteine + Oxidized glutathione + H+ + Sulfite  (cytosol)

16. Biomass reaction
   0.000215957 10-Formyltetrahydrofolate + 0.497466 L-Alanine + 0.000215957 S-Adenosyl-L-methionine + 0.286451 L-Arginine + 0.233442 L-Asparagine + 0.233442 L-Aspartate + 52.4155 ATP + 0.00504062 Calcium + 0.00504062 Chloride + 0.000557809 CoA + 9.68419e-05 Co2+ + 0.129292 CTP + 0.000686609 Cu2+ + 0.0886878 L-Cysteine + 0.0253397 DATP + 0.0261638 DCTP + 0.0261638 DGTP + 0.0253397 DTTP + 0.000215957 FAD + 0.00650293 Fe2+ + 0.00756142 Fe3+ + 0.254849 L-Glutamine + 0.254849 L-Glutamate + 0.59329 Glycine + 0.208303 GTP + 47.0666 H2O + 0.0917461 L-Histidine + 0.281354 L-Isoleucine + 0.189029 Potassium + 0.436303 L-Leucine + 0.332324 L-Lysine + 0.148832 L-Methionine + 0.00840103 Magnesium + 0.000215957 5,10-Methylenetetrahydrofolate + 0.000669178 Mn2+ + 9.68419e-05 Menaquinol 8 + 0.00177318 NAD+ + 0.000432883 NADP+ + 0.179414 L-Phenylalanine + 0.214074 L-Proline + 0.000215957 Pyridoxal 5'-phosphate + 0.000215957 Riboflavin + 0.208977 L-Serine + 0.004201 Sulfate + 0.000215957 5,6,7,8-Tetrahydrofolate + 0.000215957 Thiamine diphosphate + 0.245675 L-Threonine + 0.0550478 L-Tryptophan + 0.133541 L-Tyrosine + 0.0968419 Undecaprenyl-diphospho-N-acetylmuramoyl-(N-acetylglucosamine)-L-ala-D-glu-meso-2,6-diaminopimeloyl-D-ala-D-ala + 0.139553 UTP + 0.409798 L-Valine + 0.000330231 Zinc -> 52.2462 ADP + 52.2462 H+ + 52.242 Phosphate + 0.749462 Diphosphate  (cytosol)